Organism: Triticum dicoccoides
Source: MapMan bin assignment (PLAZA 5.0)

Large subunit (3):
- LOC119331594 (transcription initiation factor IIA large subunit-like)
- TRIDC1AG019390
- TRIDC5BG067220

Small subunit (9):
- LOC119270738 (transcription initiation factor IIA subunit 2-like)
- LOC119273679 (transcription initiation factor IIA subunit 2-like)
- LOC119316415 (transcription initiation factor IIA subunit 2)
- TRIDC1AG002520
- TRIDC3BG050990
- TRIDC3BG051000
- TRIDC3BG085640
- TRIDC3BG085650
- TRIDC5AG016790

MapMan bin: RNA biosynthesis > RNA polymerase II-dependent transcription > transcription initiation > TFIIa basal transcription factor heterodimer
Identifier: 15.3.3.1
Parent bin: RNA biosynthesis > RNA polymerase II-dependent transcription > transcription initiation
Child terms with annotated genes: RNA biosynthesis > RNA polymerase II-dependent transcription > transcription initiation > TFIIa basal transcription factor heterodimer > large subunit (3); RNA biosynthesis > RNA polymerase II-dependent transcription > transcription initiation > TFIIa basal transcription factor heterodimer > small subunit (9)
